L-tryptophan biosynthesis in Piloderma croceum F 1598

Class: Amino-acid biosynthesis. Proteins placed by automatic annotation (unreviewed entries).

Sub-pathway: L-tryptophan from chorismate
Step 4 of 5: indole-3-glycerol-phosphate synthase (EC 4.1.1.48); phosphoribosylanthranilate isomerase (EC 5.3.1.24); anthranilate synthase (EC 4.1.3.27). Genes: PILCRDRAFT_826940 (A0A0C3APG4)
  1-(2-carboxyphenylamino)-1-deoxy-D-ribulose 5-phosphate + H(+) = (1S,2R)-1-C-(indol-3-yl)glycerol 3-phosphate + CO2 + H2O [RHEA:23476]
  N-(5-phospho-beta-D-ribosyl)anthranilate = 1-(2-carboxyphenylamino)-1-deoxy-D-ribulose 5-phosphate [RHEA:21540]
  chorismate + L-glutamine = anthranilate + pyruvate + L-glutamate + H(+) [RHEA:21732]
Step 5 of 5: tryptophan synthase (EC 4.2.1.20). Genes: PILCRDRAFT_74016 (A0A0C3F4S8)
  (1S,2R)-1-C-(indol-3-yl)glycerol 3-phosphate + L-serine = D-glyceraldehyde 3-phosphate + L-tryptophan + H2O [RHEA:10532]

Not placed at a step:
Other members. Genes: PILCRDRAFT_97840 (A0A0C3F826)
